Transport, extracellular in Planococcus kocurii ATCC 43650
Subsystem of EMBL GEMs Planococcus kocurii ATCC 43650, a genome-scale metabolic model of Planococcus kocurii ATCC 43650. It holds 32 reactions and 35 genes.
The model file names no subsystems; reactions are grouped by the subsystem or pathway that their identifiers have in BiGG, VMH, KEGG or MetaCyc, so a group may be only a fragment of its pathway.

1. 4 aminobutyrate reversible transport in via proton symport
   4-Aminobutanoate [extracellular space] + H+ [extracellular space] <-> 4-Aminobutanoate [cytosol] + H+ [cytosol]
   Genes: WP_058385154.1

2. Acetaldehyde reversible transport
   Acetaldehyde [extracellular space] <-> Acetaldehyde [cytosol]
   Genes: none (spontaneous)

3. L alanine reversible transport via proton symport
   L-Alanine [extracellular space] + H+ [extracellular space] <-> L-Alanine [cytosol] + H+ [cytosol]
   Genes: WP_058384494.1 or WP_058384561.1 or WP_058385154.1 or WP_058386018.1

4. Alanine-Sodium symporter
   L-Alanine [extracellular space] + Sodium [extracellular space] -> L-Alanine [cytosol] + Sodium [cytosol]
   Genes: WP_058386018.1

5. Benzoate transport (diffusion)
   Benzoate [extracellular space] <-> Benzoate [cytosol]
   Genes: none (spontaneous)

6. Lysine/Cadaverine antiporter
   1,5-Diaminopentane [cytosol] + H+ [extracellular space] + L-Lysine [extracellular space] -> H+ [cytosol] + L-Lysine [cytosol] + 1,5-Diaminopentane [extracellular space]

7. Choline transport via proton symport
   Choline [extracellular space] + H+ [extracellular space] <-> Choline [cytosol] + H+ [cytosol]
   Genes: WP_058385388.1

8. CO2 transporter via diffusion
   CO2 [extracellular space] <-> CO2 [cytosol]
   Genes: none (spontaneous)

9. Deoxycytidine transport in via proton symport
   Deoxycytidine [extracellular space] + H+ [extracellular space] -> Deoxycytidine [cytosol] + H+ [cytosol]
   Genes: WP_058384162.1

10. Deoxyribose transport via ABC system
   ATP [cytosol] + H2O [cytosol] + Deoxyribose [extracellular space] -> ADP [cytosol] + H+ [cytosol] + Phosphate [cytosol] + Deoxyribose [cytosol]
   Genes: WP_058384300.1 and WP_058384301.1 and WP_058384302.1 and WP_058384303.1

11. Ethanolamine transport via diffusion  extracellular
   Ethanolamine [extracellular space] <-> Ethanolamine [cytosol]

12. Glycerol transport via channel
   Glycerol [cytosol] <-> Glycerol [extracellular space]
   Genes: WP_058384622.1

13. Glycine reversible transport via proton symport
   Glycine [extracellular space] + H+ [extracellular space] <-> Glycine [cytosol] + H+ [cytosol]
   Genes: WP_058384561.1 or WP_058385154.1 or WP_058386018.1

14. Guanine reversible transport via proton symport
   Guanine [extracellular space] + H+ [extracellular space] -> Guanine [cytosol] + H+ [cytosol]
   Genes: WP_058385978.1 or WP_058386066.1

15. H2O transport via diffusion
   H2O [extracellular space] <-> H2O [cytosol]
   Genes: none (spontaneous)

16. H2St
   Hydrogen sulfide [extracellular space] <-> Hydrogen sulfide [cytosol]
   Genes: none (spontaneous)

17. Hypoxanthine reversible transport via proton symport
   H+ [extracellular space] + Hypoxanthine [extracellular space] -> H+ [cytosol] + Hypoxanthine [cytosol]
   Genes: WP_058385978.1 or WP_058386066.1

18. Potassium reversible transport  via proton symport
   H+ [extracellular space] + Potassium [extracellular space] -> H+ [cytosol] + Potassium [cytosol]
   Genes: WP_058384813.1 or (WP_058384782.1 and WP_058384813.1) or (WP_058386095.1 and WP_058386325.1)

19. Sodium proton antiporter  HNA is 11
   Sodium [cytosol] + H+ [extracellular space] -> H+ [cytosol] + Sodium [extracellular space]
   Genes: WP_058384179.1 or WP_058384180.1 or WP_058384182.1 or WP_058385849.1 or WP_058385850.1 or WP_058385851.1 or WP_058385852.1 or WP_058386107.1 or WP_058386121.1

20. Sodium proton antiporter (H:NA is 1.5)
   2 Sodium [cytosol] + 3 H+ [extracellular space] -> 3 H+ [cytosol] + 2 Sodium [extracellular space]
   Genes: WP_058386726.1

21. Ammonia reversible transport
   Ammonium [extracellular space] <-> Ammonium [cytosol]
   Genes: WP_058386446.1 (can also be spontaneous)

22. Nmntp
   H+ [extracellular space] + NMN [extracellular space] -> H+ [cytosol] + NMN [cytosol]

23. NO transport (diffusion)
   Nitric oxide [extracellular space] <-> Nitric oxide [cytosol]

24. O2 transport  diffusion
   O2 [extracellular space] <-> O2 [cytosol]
   Genes: none (spontaneous)

25. Ornithine transport via diffusion
   Ornithine [extracellular space] <-> Ornithine [cytosol]

26. Phosphate reversible transport via symport
   H+ [extracellular space] + Phosphate [extracellular space] <-> H+ [cytosol] + Phosphate [cytosol]
   Genes: WP_058384311.1 or WP_058385987.1

27. Pantothenate reversible transport via proton symport
   H+ [extracellular space] + (R)-Pantothenate [extracellular space] <-> H+ [cytosol] + (R)-Pantothenate [cytosol]
   Genes: WP_058386587.1

28. Pantothenate sodium symporter
   Sodium [extracellular space] + (R)-Pantothenate [extracellular space] <-> Sodium [cytosol] + (R)-Pantothenate [cytosol]
   Genes: WP_058384488.1

29. L proline reversible transport via proton symport
   H+ [extracellular space] + L-Proline [extracellular space] <-> H+ [cytosol] + L-Proline [cytosol]
   Genes: WP_058385154.1 or WP_058385306.1 or WP_058386457.1

30. Spermidine transport out via proton antiport
   Spermidine [cytosol] + H+ [extracellular space] -> H+ [cytosol] + Spermidine [extracellular space]
   Genes: WP_058385205.1

31. Thiamine transport in via proton symport
   H+ [extracellular space] + Thiamin [extracellular space] -> H+ [cytosol] + Thiamin [cytosol]

32. Uridine transport in via proton symport
   H+ [extracellular space] + Uridine [extracellular space] -> H+ [cytosol] + Uridine [cytosol]
   Genes: WP_058384162.1